Pathway: Homologous recombination - Salinirubellus salinus
KEGG pathway ssai03440
Organism: Salinirubellus salinus (Prokaryotes > Archaea > Methanobacteriota > Salinirubellus)
Projected from a reference pathway through KEGG orthologs, so not all of it need apply to this organism.
Class: Genetic Information Processing > Replication and repair

Genes
N0B31_18260: DHH family phosphoesterase [K07462; EC 3.1.-.-]
N0B31_17175: single-stranded DNA binding protein [K07466]
